One subsystem of AGORA2 Lactobacillus acidipiscis ACA DC 1533, a genome-scale metabolic model of Lactobacillus acidipiscis ACA DC 1533, version 2.01: 138 reactions and 112 genes.
Reactions are grouped by the subsystem they have in other AGORA2 strains.

1. Demand for ATP, Cytosolic
   ATP + Water => ADP + proton + hydrogenphosphate  (cytoplasm)

2. DNA replication
   => DNA replication  (cytoplasm)
   Genes: Lacidipiscis_RS03535 and unknown gene and (Lacidipiscis_RS01155 or Lacidipiscis_RS09850 or Lacidipiscis_RS10170) and Lacidipiscis_RS11005 and Lacidipiscis_RS06715 and Lacidipiscis_RS05265 and Lacidipiscis_RS11010 and Lacidipiscis_RS08585 and unknown gene and Lacidipiscis_RS10985 and Lacidipiscis_RS09775 and Lacidipiscis_RS02200 and Lacidipiscis_RS03625 and Lacidipiscis_RS05270 and Lacidipiscis_RS10990 and Lacidipiscis_RS05735 and Lacidipiscis_RS08590 and Lacidipiscis_RS07840 and Lacidipiscis_RS11020 and Lacidipiscis_RS03505 and Lacidipiscis_RS03500 and Lacidipiscis_RS09700 and Lacidipiscis_RS06745

3. Protein biosynthesis
   => Protein biosynthesis  (cytoplasm)
   Genes: Lacidipiscis_RS07845 and Lacidipiscis_RS10290 and Lacidipiscis_RS09245 and Lacidipiscis_RS05955 and Lacidipiscis_RS10980 and Lacidipiscis_RS05970 and Lacidipiscis_RS06240 and Lacidipiscis_RS08570 and Lacidipiscis_RS06080 and Lacidipiscis_RS02315 and Lacidipiscis_RS02195 and Lacidipiscis_RS05730 and Lacidipiscis_RS03375 and Lacidipiscis_RS07445 and Lacidipiscis_RS06085 and Lacidipiscis_RS06405 and Lacidipiscis_RS05975 and Lacidipiscis_RS06050 and Lacidipiscis_RS06375 and Lacidipiscis_RS06010 and Lacidipiscis_RS06020 and Lacidipiscis_RS06055 and Lacidipiscis_RS05965 and Lacidipiscis_RS08095 and Lacidipiscis_RS06035 and unknown gene and Lacidipiscis_RS08575 and Lacidipiscis_RS06095 and Lacidipiscis_RS09705 and Lacidipiscis_RS09795 and Lacidipiscis_RS05995 and Lacidipiscis_RS02310 and Lacidipiscis_RS11105 and Lacidipiscis_RS06030 and Lacidipiscis_RS02285 and (Lacidipiscis_RS06025 or Lacidipiscis_RS07595) and Lacidipiscis_RS08045 and Lacidipiscis_RS07420 and Lacidipiscis_RS05925 and Lacidipiscis_RS06325 and Lacidipiscis_RS06000 and Lacidipiscis_RS05565 and Lacidipiscis_RS11350 and Lacidipiscis_RS07965 and Lacidipiscis_RS08055 and Lacidipiscis_RS09815 and Lacidipiscis_RS06015 and Lacidipiscis_RS08565 and Lacidipiscis_RS06060 and Lacidipiscis_RS06110 and Lacidipiscis_RS10385 and Lacidipiscis_RS05665 and Lacidipiscis_RS05930 and Lacidipiscis_RS02185 and Lacidipiscis_RS06070 and Lacidipiscis_RS08100 and Lacidipiscis_RS05585 and Lacidipiscis_RS10205 and Lacidipiscis_RS06040 and Lacidipiscis_RS08050 and Lacidipiscis_RS06045 and Lacidipiscis_RS07670 and Lacidipiscis_RS10395 and Lacidipiscis_RS06065 and Lacidipiscis_RS05715 and Lacidipiscis_RS06075 and Lacidipiscis_RS11635 and Lacidipiscis_RS07665 and Lacidipiscis_RS06090 and Lacidipiscis_RS09740 and Lacidipiscis_RS05720 and (Lacidipiscis_RS09640 or Lacidipiscis_RS08075) and Lacidipiscis_RS11015 and Lacidipiscis_RS07850 and Lacidipiscis_RS06115 and Lacidipiscis_RS06005 and Lacidipiscis_RS11025

4. RNA transcription
   => RNA transcription  (cytoplasm)
   Genes: Lacidipiscis_RS00945 and Lacidipiscis_RS09810 and unknown gene and Lacidipiscis_RS05960 and Lacidipiscis_RS09770 and Lacidipiscis_RS09300 and Lacidipiscis_RS10975 and Lacidipiscis_RS00940 and Lacidipiscis_RS09305 and Lacidipiscis_RS03590 and Lacidipiscis_RS07835 and unknown gene and Lacidipiscis_RS09860

Boundary reactions, cytoplasm, leaves the system: 4-Hydroxy-benzyl alcohol; 5-deoxyribose; Hydroquinone; teichuronic acid (GlcA + GalNac, 45 repeating unit).

Boundary reactions, cytoplasm, both ways: 4,5-dihydroxy-2,3-pentanedione; Produced biomass; Peptidoglycan polymer (n-1 subunits).

Boundary reactions, extracellular, both ways: 1,2-Diacyl-sn-glycerol (dioctadecanoyl, n-C18:0); meso-2,6-Diaminoheptanedioate; 4-hydroxybenzoate; Acetate; Acetaldehyde; N-acetyl-D-glucosamine; 2-Oxoglutarate; D-alanine; L-alanyl-L-aspartate; L-alanyl-L-glutamine; L-alanyl-L-glutamate; L-alanylglycine; L-alanyl-L-histidine; L-alanyl-L-leucine; L-alanyl-L-threonine; L-arabinose; Arbutin; L-arginine; Arsenobetaine; arsenite; arsenate; L-aspartate; Biotin; calcium(2+); Cadmium; cellobiose; L-cysteinylglycine; Choline; Choline sulfate; Chloride; Carbon dioxide; Co2+; L-Carnitine; crotonobetaine; Cu2+; Dextrin; Diacetyl; 2-deoxy-D-ribose; Ethanol; Fe2+; Fe3+; Folate; Formate; D-Fructose; galactitol; D-Glucosamine; gamma-butyrobetaine; D-glucose; D-gluconate; L-glutamine; L-glutamate; Glycine; Glycyl-L-asparagine; Glycyl-L-aspartate; glycine betaine; Glycerol; Gly-Cys; Glycyl-L-glutamine; Glycyl-L-glutamate; Glycylleucine; Glycyl-L-methionine; Glycylphenylalanine; Glycylproline; Glycyl-L-tyrosine; proton; Water; Hg2+; L-histidine; Hypoxanthine; L-isoleucine; potassium; D-lactate; L-lactate; Lactose; L-leucine; L-lysine; L-malate; Maltose; Maltohexaose; maltotriose; D-Mannose; mannotriose (beta-1,4); D-Methionine; L-methionine; L-methionyl-L-alanine; L-methionine-R-sulfoxide; L-Methionine Sulfoxide; magnesium; Mn2+; D-Mannitol; Menaquinone 7; Sodium; Nicotinate; Ammonium; Nitrite; O2; Ornithine; Lead; L-phenylalanine; Protoheme; hydrogenphosphate; (R)-Pantothenate; L-proline; Putrescine; Ubiquinone-8; D-ribose; Riboflavin; Salicin; D-glucitol; D-serine; L-serine; Siroheme; sulfate; Spermidine; Stachyose; Succinate; Sucrose; Thiamin; L-threonine; Trehalose; L-tryptophan; L-tyrosine; uracil; L-valine; Xanthine; aldehydo-D-xylose; Zinc.

Subsystem: Exchange/demand reaction